Regulon: C.cajan_32582 targets (part 3 of 3)
Species: Cajanus cajan
Database: PlantRegMap
Method: promoter scan with the factor's binding motif, no further support

Genes with the motif in their promoter, continued:
C.cajan_29429, C.cajan_29432, C.cajan_29433, C.cajan_29437, C.cajan_29445, C.cajan_29459, C.cajan_29480, C.cajan_29484, C.cajan_29495, C.cajan_29504, C.cajan_29510, C.cajan_29515, C.cajan_29534, C.cajan_29547, C.cajan_29548, C.cajan_29549, C.cajan_29550, C.cajan_29551, C.cajan_29560, C.cajan_29561, C.cajan_29567, C.cajan_29610, C.cajan_29633, C.cajan_29635, C.cajan_29642,
C.cajan_29652, C.cajan_29674, C.cajan_29690, C.cajan_29694, C.cajan_29721, C.cajan_29725, C.cajan_29726, C.cajan_29728, C.cajan_29731, C.cajan_29733, C.cajan_29737, C.cajan_29742, C.cajan_29752, C.cajan_29766, C.cajan_29769, C.cajan_29772, C.cajan_29773, C.cajan_29776, C.cajan_29789, C.cajan_29811, C.cajan_29822, C.cajan_29823, C.cajan_29833, C.cajan_29847, C.cajan_29848,
C.cajan_29849, C.cajan_29852, C.cajan_29853, C.cajan_29879, C.cajan_29891, C.cajan_29899, C.cajan_29902, C.cajan_29911, C.cajan_29915, C.cajan_29927, C.cajan_29937, C.cajan_29939, C.cajan_29960, C.cajan_29969, C.cajan_30000, C.cajan_30004, C.cajan_30005, C.cajan_30011, C.cajan_30013, C.cajan_30018, C.cajan_30021, C.cajan_30022, C.cajan_30030, C.cajan_30035, C.cajan_30053,
C.cajan_30062, C.cajan_30069, C.cajan_30083, C.cajan_30084, C.cajan_30097, C.cajan_30106, C.cajan_30112, C.cajan_30113, C.cajan_30128, C.cajan_30130, C.cajan_30156, C.cajan_30165, C.cajan_30170, C.cajan_30174, C.cajan_30175, C.cajan_30199, C.cajan_30202, C.cajan_30205, C.cajan_30212, C.cajan_30217, C.cajan_30219, C.cajan_30223, C.cajan_30224, C.cajan_30242, C.cajan_30244,
C.cajan_30252, C.cajan_30257, C.cajan_30260, C.cajan_30265, C.cajan_30275, C.cajan_30277, C.cajan_30290, C.cajan_30305, C.cajan_30322, C.cajan_30336, C.cajan_30343, C.cajan_30355, C.cajan_30364, C.cajan_30367, C.cajan_30369, C.cajan_30389, C.cajan_30390, C.cajan_30414, C.cajan_30416, C.cajan_30420, C.cajan_30430, C.cajan_30431, C.cajan_30432, C.cajan_30465, C.cajan_30479,
C.cajan_30480, C.cajan_30517, C.cajan_30558, C.cajan_30568, C.cajan_30572, C.cajan_30584, C.cajan_30612, C.cajan_30619, C.cajan_30624, C.cajan_30657, C.cajan_30662, C.cajan_30682, C.cajan_30683, C.cajan_30688, C.cajan_30695, C.cajan_30706, C.cajan_30710, C.cajan_30713, C.cajan_30719, C.cajan_30721, C.cajan_30724, C.cajan_30734, C.cajan_30737, C.cajan_30741, C.cajan_30743,
C.cajan_30749, C.cajan_30754, C.cajan_30756, C.cajan_30765, C.cajan_30766, C.cajan_30776, C.cajan_30804, C.cajan_30813, C.cajan_30818, C.cajan_30832, C.cajan_30837, C.cajan_30840, C.cajan_30848, C.cajan_30862, C.cajan_30872, C.cajan_30881, C.cajan_30890, C.cajan_30893, C.cajan_30898, C.cajan_30902, C.cajan_30914, C.cajan_30925, C.cajan_30927, C.cajan_30963, C.cajan_30967,
C.cajan_30974, C.cajan_30992, C.cajan_31013, C.cajan_31023, C.cajan_31041, C.cajan_31042, C.cajan_31043, C.cajan_31044, C.cajan_31046, C.cajan_31050, C.cajan_31072, C.cajan_31075, C.cajan_31076, C.cajan_31105, C.cajan_31114, C.cajan_31123, C.cajan_31124, C.cajan_31128, C.cajan_31129, C.cajan_31137, C.cajan_31142, C.cajan_31162, C.cajan_31169, C.cajan_31191, C.cajan_31192,
C.cajan_31202, C.cajan_31213, C.cajan_31218, C.cajan_31221, C.cajan_31223, C.cajan_31228, C.cajan_31232, C.cajan_31236, C.cajan_31252, C.cajan_31273, C.cajan_31274, C.cajan_31276, C.cajan_31304, C.cajan_31306, C.cajan_31315, C.cajan_31323, C.cajan_31325, C.cajan_31344, C.cajan_31346, C.cajan_31367, C.cajan_31368, C.cajan_31375, C.cajan_31381, C.cajan_31389, C.cajan_31404,
C.cajan_31433, C.cajan_31436, C.cajan_31437, C.cajan_31440, C.cajan_31441, C.cajan_31464, C.cajan_31469, C.cajan_31481, C.cajan_31489, C.cajan_31492, C.cajan_31493, C.cajan_31494, C.cajan_31517, C.cajan_31533, C.cajan_31552, C.cajan_31558, C.cajan_31559, C.cajan_31563, C.cajan_31585, C.cajan_31586, C.cajan_31587, C.cajan_31603, C.cajan_31604, C.cajan_31616, C.cajan_31618,
C.cajan_31622, C.cajan_31623, C.cajan_31629, C.cajan_31633, C.cajan_31645, C.cajan_31656, C.cajan_31663, C.cajan_31664, C.cajan_31679, C.cajan_31686, C.cajan_31690, C.cajan_31691, C.cajan_31693, C.cajan_31703, C.cajan_31712, C.cajan_31728, C.cajan_31729, C.cajan_31743, C.cajan_31759, C.cajan_31761, C.cajan_31762, C.cajan_31775, C.cajan_31781, C.cajan_31786, C.cajan_31793,
C.cajan_31801, C.cajan_31807, C.cajan_31815, C.cajan_31825, C.cajan_31852, C.cajan_31870, C.cajan_31876, C.cajan_31879, C.cajan_31881, C.cajan_31885, C.cajan_31887, C.cajan_31893, C.cajan_31904, C.cajan_31906, C.cajan_31908, C.cajan_31909, C.cajan_31921, C.cajan_31925, C.cajan_31933, C.cajan_31950, C.cajan_31952, C.cajan_31955, C.cajan_31960, C.cajan_31970, C.cajan_31972,
C.cajan_31978, C.cajan_31998, C.cajan_31999, C.cajan_32024, C.cajan_32025, C.cajan_32032, C.cajan_32033, C.cajan_32045, C.cajan_32060, C.cajan_32064, C.cajan_32065, C.cajan_32074, C.cajan_32077, C.cajan_32085, C.cajan_32092, C.cajan_32096, C.cajan_32098, C.cajan_32100, C.cajan_32115, C.cajan_32148, C.cajan_32156, C.cajan_32168, C.cajan_32172, C.cajan_32174, C.cajan_32175,
C.cajan_32176, C.cajan_32177, C.cajan_32178, C.cajan_32188, C.cajan_32189, C.cajan_32191, C.cajan_32193, C.cajan_32196, C.cajan_32199, C.cajan_32202, C.cajan_32218, C.cajan_32232, C.cajan_32237, C.cajan_32242, C.cajan_32267, C.cajan_32274, C.cajan_32289, C.cajan_32294, C.cajan_32301, C.cajan_32302, C.cajan_32310, C.cajan_32322, C.cajan_32338, C.cajan_32340, C.cajan_32344,
C.cajan_32350, C.cajan_32351, C.cajan_32357, C.cajan_32358, C.cajan_32378, C.cajan_32381, C.cajan_32386, C.cajan_32387, C.cajan_32427, C.cajan_32449, C.cajan_32453, C.cajan_32497, C.cajan_32502, C.cajan_32506, C.cajan_32509, C.cajan_32515, C.cajan_32518, C.cajan_32528, C.cajan_32529, C.cajan_32532, C.cajan_32539, C.cajan_32563, C.cajan_32565, C.cajan_32566, C.cajan_32581,
C.cajan_32587, C.cajan_32590, C.cajan_32594, C.cajan_32596, C.cajan_32600, C.cajan_32601, C.cajan_32624, C.cajan_32625, C.cajan_32627, C.cajan_32668, C.cajan_32671, C.cajan_32681, C.cajan_32684, C.cajan_32687, C.cajan_32688, C.cajan_32698, C.cajan_32712, C.cajan_32735, C.cajan_32745, C.cajan_32748, C.cajan_32749, C.cajan_32766, C.cajan_32767, C.cajan_32772, C.cajan_32774,
C.cajan_32779, C.cajan_32783, C.cajan_32792, C.cajan_32810, C.cajan_32812, C.cajan_32849, C.cajan_32861, C.cajan_32862, C.cajan_32863, C.cajan_32867, C.cajan_32870, C.cajan_32879, C.cajan_32883, C.cajan_32903, C.cajan_32922, C.cajan_32927, C.cajan_32928, C.cajan_32931, C.cajan_32935, C.cajan_32936, C.cajan_32937, C.cajan_32942, C.cajan_32943, C.cajan_32945, C.cajan_32965,
C.cajan_32972, C.cajan_32974, C.cajan_32981, C.cajan_32989, C.cajan_32996, C.cajan_32998, C.cajan_33028, C.cajan_33032, C.cajan_33037, C.cajan_33048, C.cajan_33053, C.cajan_33059, C.cajan_33065, C.cajan_33079, C.cajan_33086, C.cajan_33110, C.cajan_33114, C.cajan_33135, C.cajan_33151, C.cajan_33155, C.cajan_33172, C.cajan_33173, C.cajan_33177, C.cajan_33195, C.cajan_33196,
C.cajan_33235, C.cajan_33237, C.cajan_33240, C.cajan_33241, C.cajan_33248, C.cajan_33250, C.cajan_33254, C.cajan_33260, C.cajan_33270, C.cajan_33272, C.cajan_33274, C.cajan_33304, C.cajan_33309, C.cajan_33317, C.cajan_33323, C.cajan_33335, C.cajan_33344, C.cajan_33354, C.cajan_33378, C.cajan_33386, C.cajan_33389, C.cajan_33397, C.cajan_33401, C.cajan_33410, C.cajan_33422,
C.cajan_33425, C.cajan_33428, C.cajan_33443, C.cajan_33461, C.cajan_33474, C.cajan_33486, C.cajan_33488, C.cajan_33512, C.cajan_33561, C.cajan_33564, C.cajan_33566, C.cajan_33576, C.cajan_33578, C.cajan_33579, C.cajan_33588, C.cajan_33589, C.cajan_33591, C.cajan_33594, C.cajan_33604, C.cajan_33621, C.cajan_33626, C.cajan_33629, C.cajan_33634, C.cajan_33653, C.cajan_33657,
C.cajan_33685, C.cajan_33698, C.cajan_33719, C.cajan_33723, C.cajan_33736, C.cajan_33749, C.cajan_33755, C.cajan_33756, C.cajan_33759, C.cajan_33764, C.cajan_33766, C.cajan_33787, C.cajan_33788, C.cajan_33838, C.cajan_33843, C.cajan_33849, C.cajan_33866, C.cajan_33879, C.cajan_33912, C.cajan_33918, C.cajan_33923, C.cajan_33926, C.cajan_33929, C.cajan_33932, C.cajan_33937,
C.cajan_33940, C.cajan_33972, C.cajan_33973, C.cajan_33994, C.cajan_33998, C.cajan_34005, C.cajan_34027, C.cajan_34039, C.cajan_34052, C.cajan_34053, C.cajan_34055, C.cajan_34069, C.cajan_34081, C.cajan_34096, C.cajan_34102, C.cajan_34105, C.cajan_34121, C.cajan_34130, C.cajan_34131, C.cajan_34136, C.cajan_34144, C.cajan_34169, C.cajan_34184, C.cajan_34187, C.cajan_34193,
C.cajan_34196, C.cajan_34204, C.cajan_34209, C.cajan_34231, C.cajan_34238, C.cajan_34239, C.cajan_34240, C.cajan_34246, C.cajan_34255, C.cajan_34278, C.cajan_34282, C.cajan_34285, C.cajan_34294, C.cajan_34295, C.cajan_34305, C.cajan_34319, C.cajan_34345, C.cajan_34347, C.cajan_34366, C.cajan_34369, C.cajan_34375, C.cajan_34381, C.cajan_34383, C.cajan_34385, C.cajan_34387,
C.cajan_34391, C.cajan_34403, C.cajan_34420, C.cajan_34430, C.cajan_34437, C.cajan_34458, C.cajan_34469, C.cajan_34479, C.cajan_34482, C.cajan_34488, C.cajan_34493, C.cajan_34499, C.cajan_34500, C.cajan_34528, C.cajan_34530, C.cajan_34531, C.cajan_34534, C.cajan_34538, C.cajan_34541, C.cajan_34567, C.cajan_34569, C.cajan_34628, C.cajan_34631, C.cajan_34633, C.cajan_34636,
C.cajan_34639, C.cajan_34655, C.cajan_34664, C.cajan_34666, C.cajan_34674, C.cajan_34680, C.cajan_34682, C.cajan_34683, C.cajan_34700, C.cajan_34709, C.cajan_34710, C.cajan_34718, C.cajan_34721, C.cajan_34739, C.cajan_34755, C.cajan_34759, C.cajan_34772, C.cajan_34775, C.cajan_34783, C.cajan_34819, C.cajan_34830, C.cajan_34831, C.cajan_34876, C.cajan_34901, C.cajan_34937,
C.cajan_34943, C.cajan_34945, C.cajan_34950, C.cajan_34951, C.cajan_34954, C.cajan_34956, C.cajan_34990, C.cajan_35009, C.cajan_35024, C.cajan_35028, C.cajan_35041, C.cajan_35048, C.cajan_35069, C.cajan_35088, C.cajan_35100, C.cajan_35101, C.cajan_35105, C.cajan_35109, C.cajan_35110, C.cajan_35115, C.cajan_35137, C.cajan_35158, C.cajan_35160, C.cajan_35173, C.cajan_35180,
C.cajan_35199, C.cajan_35202, C.cajan_35203, C.cajan_35212, C.cajan_35213, C.cajan_35221, C.cajan_35223, C.cajan_35226, C.cajan_35249, C.cajan_35267, C.cajan_35277, C.cajan_35281, C.cajan_35282, C.cajan_35303, C.cajan_35304, C.cajan_35344, C.cajan_35352, C.cajan_35356, C.cajan_35359, C.cajan_35363, C.cajan_35374, C.cajan_35375, C.cajan_35377, C.cajan_35381, C.cajan_35410,
C.cajan_35412, C.cajan_35431, C.cajan_35443, C.cajan_35452, C.cajan_35453, C.cajan_35460, C.cajan_35465, C.cajan_35467, C.cajan_35468, C.cajan_35488, C.cajan_35489, C.cajan_35491, C.cajan_35492, C.cajan_35496, C.cajan_35500, C.cajan_35508, C.cajan_35509, C.cajan_35523, C.cajan_35527, C.cajan_35537, C.cajan_35550, C.cajan_35563, C.cajan_35574, C.cajan_35622, C.cajan_35645,
C.cajan_35649, C.cajan_35652, C.cajan_35653, C.cajan_35660, C.cajan_35676, C.cajan_35697, C.cajan_35720, C.cajan_35728, C.cajan_35729, C.cajan_35764, C.cajan_35768, C.cajan_35775, C.cajan_35777, C.cajan_35789, C.cajan_35792, C.cajan_35815, C.cajan_35828, C.cajan_35836, C.cajan_35865, C.cajan_35873, C.cajan_35889, C.cajan_35897, C.cajan_35908, C.cajan_35915, C.cajan_35923,
C.cajan_35941, C.cajan_35950, C.cajan_35951, C.cajan_35952, C.cajan_35962, C.cajan_35973, C.cajan_36003, C.cajan_36017, C.cajan_36026, C.cajan_36033, C.cajan_36034, C.cajan_36035, C.cajan_36042, C.cajan_36067, C.cajan_36075, C.cajan_36087, C.cajan_36091, C.cajan_36092, C.cajan_36096, C.cajan_36106, C.cajan_36121, C.cajan_36162, C.cajan_36170, C.cajan_36176, C.cajan_36177,
C.cajan_36180, C.cajan_36181, C.cajan_36198, C.cajan_36200, C.cajan_36210, C.cajan_36211, C.cajan_36221, C.cajan_36244, C.cajan_36256, C.cajan_36280, C.cajan_36288, C.cajan_36290, C.cajan_36299, C.cajan_36306, C.cajan_36309, C.cajan_36310, C.cajan_36315, C.cajan_36319, C.cajan_36325, C.cajan_36334, C.cajan_36343, C.cajan_36353, C.cajan_36354, C.cajan_36375, C.cajan_36383,
C.cajan_36384, C.cajan_36394, C.cajan_36399, C.cajan_36406, C.cajan_36413, C.cajan_36440, C.cajan_36443, C.cajan_36447, C.cajan_36453, C.cajan_36464, C.cajan_36465, C.cajan_36473, C.cajan_36481, C.cajan_36486, C.cajan_36494, C.cajan_36505, C.cajan_36517, C.cajan_36518, C.cajan_36522, C.cajan_36526, C.cajan_36529, C.cajan_36535, C.cajan_36543, C.cajan_36562, C.cajan_36582,
C.cajan_36600, C.cajan_36607, C.cajan_36628, C.cajan_36649, C.cajan_36652, C.cajan_36654, C.cajan_36664, C.cajan_36679, C.cajan_36710, C.cajan_36713, C.cajan_36716, C.cajan_36723, C.cajan_36757, C.cajan_36764, C.cajan_36767, C.cajan_36788, C.cajan_36797, C.cajan_36833, C.cajan_36842, C.cajan_36847, C.cajan_36864, C.cajan_36865, C.cajan_36899, C.cajan_36907, C.cajan_36912,
C.cajan_36928, C.cajan_36932, C.cajan_36934, C.cajan_36955, C.cajan_36965, C.cajan_36966, C.cajan_36968, C.cajan_36977, C.cajan_37011, C.cajan_37012, C.cajan_37021, C.cajan_37029, C.cajan_37034, C.cajan_37044, C.cajan_37053, C.cajan_37071, C.cajan_37072, C.cajan_37080, C.cajan_37081, C.cajan_37112, C.cajan_37126, C.cajan_37130, C.cajan_37133, C.cajan_37134, C.cajan_37139,
C.cajan_37178, C.cajan_37179, C.cajan_37184, C.cajan_37192, C.cajan_37206, C.cajan_37237, C.cajan_37258, C.cajan_37267, C.cajan_37281, C.cajan_37285, C.cajan_37294, C.cajan_37300, C.cajan_37301, C.cajan_37319, C.cajan_37331, C.cajan_37333, C.cajan_37338, C.cajan_37345, C.cajan_37362, C.cajan_37363, C.cajan_37375, C.cajan_37399, C.cajan_37409, C.cajan_37424, C.cajan_37449,
C.cajan_37453, C.cajan_37469, C.cajan_37473, C.cajan_37481, C.cajan_37486, C.cajan_37508, C.cajan_37510, C.cajan_37511, C.cajan_37520, C.cajan_37526, C.cajan_37535, C.cajan_37536, C.cajan_37560, C.cajan_37599, C.cajan_37609, C.cajan_37611, C.cajan_37612, C.cajan_37648, C.cajan_37664, C.cajan_37668, C.cajan_37670, C.cajan_37676, C.cajan_37701, C.cajan_37703, C.cajan_37718,
C.cajan_37721, C.cajan_37724, C.cajan_37726, C.cajan_37734, C.cajan_37751, C.cajan_37764, C.cajan_37769, C.cajan_37778, C.cajan_37781, C.cajan_37782, C.cajan_37792, C.cajan_37799, C.cajan_37803, C.cajan_37817, C.cajan_37819, C.cajan_37827, C.cajan_37831, C.cajan_37847, C.cajan_37848, C.cajan_37877, C.cajan_37895, C.cajan_37897, C.cajan_37902, C.cajan_37906, C.cajan_37909,
C.cajan_37911, C.cajan_37912, C.cajan_37913, C.cajan_37916, C.cajan_37917, C.cajan_37918, C.cajan_37920, C.cajan_37921, C.cajan_37923, C.cajan_37927, C.cajan_37934, C.cajan_37948, C.cajan_37958, C.cajan_37965, C.cajan_37977, C.cajan_37987, C.cajan_37988, C.cajan_37989, C.cajan_38020, C.cajan_38023, C.cajan_38026, C.cajan_38036, C.cajan_38049, C.cajan_38058, C.cajan_38068,
C.cajan_38069, C.cajan_38079, C.cajan_38080, C.cajan_38088, C.cajan_38103, C.cajan_38108, C.cajan_38110, C.cajan_38114, C.cajan_38141, C.cajan_38145, C.cajan_38149, C.cajan_38159, C.cajan_38174, C.cajan_38178, C.cajan_38183, C.cajan_38191, C.cajan_38209, C.cajan_38236, C.cajan_38239, C.cajan_38301, C.cajan_38306, C.cajan_38308, C.cajan_38323, C.cajan_38332, C.cajan_38348,
C.cajan_38349, C.cajan_38364, C.cajan_38374, C.cajan_38398, C.cajan_38403, C.cajan_38404, C.cajan_38414, C.cajan_38419, C.cajan_38420, C.cajan_38430, C.cajan_38439, C.cajan_38445, C.cajan_38446, C.cajan_38448, C.cajan_38476, C.cajan_38494, C.cajan_38504, C.cajan_38506, C.cajan_38507, C.cajan_38514, C.cajan_38522, C.cajan_38528, C.cajan_38557, C.cajan_38574, C.cajan_38595,
C.cajan_38596, C.cajan_38611, C.cajan_38615, C.cajan_38623, C.cajan_38653, C.cajan_38667, C.cajan_38668, C.cajan_38674, C.cajan_38678, C.cajan_38687, C.cajan_38692, C.cajan_38693, C.cajan_38719, C.cajan_38722, C.cajan_38726, C.cajan_38739, C.cajan_38748, C.cajan_38752, C.cajan_38786, C.cajan_38795, C.cajan_38821, C.cajan_38827, C.cajan_38828, C.cajan_38837, C.cajan_38841,
C.cajan_38853, C.cajan_38883, C.cajan_38884, C.cajan_38896, C.cajan_38919, C.cajan_38950, C.cajan_38960, C.cajan_38967, C.cajan_38987, C.cajan_38993, C.cajan_39000, C.cajan_39011, C.cajan_39014, C.cajan_39051, C.cajan_39052, C.cajan_39057, C.cajan_39059, C.cajan_39076, C.cajan_39078, C.cajan_39079, C.cajan_39082, C.cajan_39095, C.cajan_39117, C.cajan_39120, C.cajan_39146,
C.cajan_39154, C.cajan_39159, C.cajan_39161, C.cajan_39165, C.cajan_39178, C.cajan_39187, C.cajan_39226, C.cajan_39244, C.cajan_39247, C.cajan_39251, C.cajan_39287, C.cajan_39288, C.cajan_39297, C.cajan_39331, C.cajan_39332, C.cajan_39347, C.cajan_39350, C.cajan_39352, C.cajan_39367, C.cajan_39386, C.cajan_39387, C.cajan_39392, C.cajan_39398, C.cajan_39400, C.cajan_39406,
C.cajan_39409, C.cajan_39414, C.cajan_39419, C.cajan_39423, C.cajan_39427, C.cajan_39437, C.cajan_39448, C.cajan_39461, C.cajan_39474, C.cajan_39491, C.cajan_39496, C.cajan_39497, C.cajan_39499, C.cajan_39502, C.cajan_39518, C.cajan_39542, C.cajan_39545, C.cajan_39546, C.cajan_39548, C.cajan_39557, C.cajan_39560, C.cajan_39573, C.cajan_39576, C.cajan_39582, C.cajan_39585,
C.cajan_39587, C.cajan_39604, C.cajan_39625, C.cajan_39627, C.cajan_39628, C.cajan_39636, C.cajan_39644, C.cajan_39657, C.cajan_39664, C.cajan_39673, C.cajan_39680, C.cajan_39689, C.cajan_39692, C.cajan_39720, C.cajan_39723, C.cajan_39727, C.cajan_39737, C.cajan_39739, C.cajan_39741, C.cajan_39744, C.cajan_39747, C.cajan_39784, C.cajan_39799, C.cajan_39813, C.cajan_39814,
C.cajan_39843, C.cajan_39855, C.cajan_39857, C.cajan_39862, C.cajan_39868, C.cajan_39874, C.cajan_39878, C.cajan_39883, C.cajan_39898, C.cajan_39921, C.cajan_39922, C.cajan_39929, C.cajan_39937, C.cajan_39941, C.cajan_39944, C.cajan_39956, C.cajan_39957, C.cajan_39961, C.cajan_39979, C.cajan_39980, C.cajan_39982, C.cajan_39987, C.cajan_39991, C.cajan_39993, C.cajan_40006,
C.cajan_40009, C.cajan_40012, C.cajan_40017, C.cajan_40033, C.cajan_40052, C.cajan_40090, C.cajan_40094, C.cajan_40108, C.cajan_40113, C.cajan_40116, C.cajan_40118, C.cajan_40126, C.cajan_40138, C.cajan_40139, C.cajan_40145, C.cajan_40147, C.cajan_40148, C.cajan_40155, C.cajan_40162, C.cajan_40173, C.cajan_40177, C.cajan_40182, C.cajan_40211, C.cajan_40225, C.cajan_40237,
C.cajan_40249, C.cajan_40264, C.cajan_40265, C.cajan_40268, C.cajan_40270, C.cajan_40278, C.cajan_40280, C.cajan_40311, C.cajan_40327, C.cajan_40344, C.cajan_40353, C.cajan_40379, C.cajan_40382, C.cajan_40383, C.cajan_40404, C.cajan_40406, C.cajan_40418, C.cajan_40425, C.cajan_40452, C.cajan_40468, C.cajan_40495, C.cajan_40498, C.cajan_40504, C.cajan_40507, C.cajan_40512,
C.cajan_40516, C.cajan_40518, C.cajan_40533, C.cajan_40538, C.cajan_40541, C.cajan_40549, C.cajan_40572, C.cajan_40583, C.cajan_40586, C.cajan_40587, C.cajan_40588, C.cajan_40592, C.cajan_40597, C.cajan_40606, C.cajan_40614, C.cajan_40631, C.cajan_40661, C.cajan_40667, C.cajan_40669, C.cajan_40676, C.cajan_40711, C.cajan_40713, C.cajan_40719, C.cajan_40721, C.cajan_40723,
C.cajan_40726, C.cajan_40738, C.cajan_40743, C.cajan_40748, C.cajan_40758, C.cajan_40759, C.cajan_40782, C.cajan_40784, C.cajan_40803, C.cajan_40807, C.cajan_40808, C.cajan_40825, C.cajan_40829, C.cajan_40835, C.cajan_40843, C.cajan_40859, C.cajan_40860, C.cajan_40868, C.cajan_40873, C.cajan_40877, C.cajan_40884, C.cajan_40893, C.cajan_40897, C.cajan_40905, C.cajan_40924,
C.cajan_40944, C.cajan_40946, C.cajan_40994, C.cajan_40997, C.cajan_41002, C.cajan_41031, C.cajan_41036, C.cajan_41040, C.cajan_41044, C.cajan_41046, C.cajan_41052, C.cajan_41057, C.cajan_41068, C.cajan_41069, C.cajan_41074, C.cajan_41093, C.cajan_41094, C.cajan_41107, C.cajan_41109, C.cajan_41110, C.cajan_41111, C.cajan_41118, C.cajan_41133, C.cajan_41139, C.cajan_41143,
C.cajan_41149, C.cajan_41156, C.cajan_41158, C.cajan_41159, C.cajan_41173, C.cajan_41184, C.cajan_41193, C.cajan_41217, C.cajan_41228, C.cajan_41233, C.cajan_41239, C.cajan_41250, C.cajan_41256, C.cajan_41258, C.cajan_41271, C.cajan_41296, C.cajan_41301, C.cajan_41322, C.cajan_41340, C.cajan_41352, C.cajan_41353, C.cajan_41373, C.cajan_41384, C.cajan_41386, C.cajan_41396,
C.cajan_41399, C.cajan_41403, C.cajan_41414, C.cajan_41420, C.cajan_41431, C.cajan_41437, C.cajan_41440, C.cajan_41444, C.cajan_41446, C.cajan_41454, C.cajan_41495, C.cajan_41497, C.cajan_41570, C.cajan_41607, C.cajan_41612, C.cajan_41613, C.cajan_41623, C.cajan_41637, C.cajan_41647, C.cajan_41667, C.cajan_41686, C.cajan_41696, C.cajan_41698, C.cajan_41701, C.cajan_41709,
C.cajan_41714, C.cajan_41756, C.cajan_41760, C.cajan_41770, C.cajan_41771, C.cajan_41797, C.cajan_41798, C.cajan_41812, C.cajan_41819, C.cajan_41832, C.cajan_41848, C.cajan_41868, C.cajan_41887, C.cajan_41890, C.cajan_41903, C.cajan_41905, C.cajan_41908, C.cajan_41918, C.cajan_41924, C.cajan_41928, C.cajan_41938, C.cajan_41948, C.cajan_41951, C.cajan_41958, C.cajan_41969,
C.cajan_41970, C.cajan_41971, C.cajan_41999, C.cajan_42030, C.cajan_42040, C.cajan_42042, C.cajan_42046, C.cajan_42052, C.cajan_42058, C.cajan_42064, C.cajan_42072, C.cajan_42075, C.cajan_42082, C.cajan_42090, C.cajan_42107, C.cajan_42109, C.cajan_42111, C.cajan_42119, C.cajan_42125, C.cajan_42126, C.cajan_42153, C.cajan_42155, C.cajan_42185, C.cajan_42199, C.cajan_42262,
C.cajan_42264, C.cajan_42266, C.cajan_42267, C.cajan_42270, C.cajan_42276, C.cajan_42284, C.cajan_42293, C.cajan_42310, C.cajan_42317, C.cajan_42336, C.cajan_42342, C.cajan_42355, C.cajan_42357, C.cajan_42362, C.cajan_42364, C.cajan_42375, C.cajan_42380, C.cajan_42381, C.cajan_42382, C.cajan_42386, C.cajan_42409, C.cajan_42418, C.cajan_42431, C.cajan_42442, C.cajan_42443,
C.cajan_42445, C.cajan_42449, C.cajan_42450, C.cajan_42482, C.cajan_42494, C.cajan_42532, C.cajan_42556, C.cajan_42562, C.cajan_42563, C.cajan_42566, C.cajan_42570, C.cajan_42583, C.cajan_42587, C.cajan_42593, C.cajan_42594, C.cajan_42602, C.cajan_42607, C.cajan_42608, C.cajan_42611, C.cajan_42631, C.cajan_42636, C.cajan_42643, C.cajan_42654, C.cajan_42665, C.cajan_42680,
C.cajan_42693, C.cajan_42700, C.cajan_42707, C.cajan_42709, C.cajan_42711, C.cajan_42727, C.cajan_42735, C.cajan_42736, C.cajan_42741, C.cajan_42761, C.cajan_42770, C.cajan_42783, C.cajan_42786, C.cajan_42810, C.cajan_42817, C.cajan_42820, C.cajan_42857, C.cajan_42859, C.cajan_42877, C.cajan_42893, C.cajan_42894, C.cajan_42896, C.cajan_42899, C.cajan_42915, C.cajan_42918,
C.cajan_42932, C.cajan_42955, C.cajan_42959, C.cajan_43025, C.cajan_43032, C.cajan_43039, C.cajan_43043, C.cajan_43065, C.cajan_43075, C.cajan_43079, C.cajan_43121, C.cajan_43145, C.cajan_43151, C.cajan_43164, C.cajan_43170, C.cajan_43178, C.cajan_43201, C.cajan_43204, C.cajan_43220, C.cajan_43223, C.cajan_43230, C.cajan_43235, C.cajan_43255, C.cajan_43267, C.cajan_43271,
C.cajan_43276, C.cajan_43282, C.cajan_43285, C.cajan_43286, C.cajan_43287, C.cajan_43308, C.cajan_43311, C.cajan_43319, C.cajan_43327, C.cajan_43329, C.cajan_43333, C.cajan_43336, C.cajan_43339, C.cajan_43341, C.cajan_43349, C.cajan_43372, C.cajan_43385, C.cajan_43407, C.cajan_43429, C.cajan_43449, C.cajan_43454, C.cajan_43456, C.cajan_43462, C.cajan_43475, C.cajan_43481,
C.cajan_43493, C.cajan_43500, C.cajan_43505, C.cajan_43517, C.cajan_43538, C.cajan_43541, C.cajan_43548, C.cajan_43600, C.cajan_43606, C.cajan_43607, C.cajan_43609, C.cajan_43610, C.cajan_43623, C.cajan_43639, C.cajan_43650, C.cajan_43668, C.cajan_43669, C.cajan_43671, C.cajan_43700, C.cajan_43701, C.cajan_43703, C.cajan_43706, C.cajan_43760, C.cajan_43784, C.cajan_43786,
C.cajan_43791, C.cajan_43803, C.cajan_43818, C.cajan_43820, C.cajan_43860, C.cajan_43870, C.cajan_43873, C.cajan_43878, C.cajan_43887, C.cajan_43908, C.cajan_43917, C.cajan_43918, C.cajan_43921, C.cajan_43922, C.cajan_43923, C.cajan_43928, C.cajan_43941, C.cajan_43950, C.cajan_43965, C.cajan_43977, C.cajan_43980, C.cajan_43996, C.cajan_44017, C.cajan_44020, C.cajan_44032,
C.cajan_44056, C.cajan_44076, C.cajan_44089, C.cajan_44105, C.cajan_44118, C.cajan_44134, C.cajan_44138, C.cajan_44154, C.cajan_44157, C.cajan_44177, C.cajan_44195, C.cajan_44215, C.cajan_44218, C.cajan_44221, C.cajan_44223, C.cajan_44226, C.cajan_44232, C.cajan_44233, C.cajan_44241, C.cajan_44242, C.cajan_44252, C.cajan_44289, C.cajan_44303, C.cajan_44304, C.cajan_44352,
C.cajan_44368, C.cajan_44369, C.cajan_44406, C.cajan_44423, C.cajan_44424, C.cajan_44431, C.cajan_44435, C.cajan_44439, C.cajan_44441, C.cajan_44442, C.cajan_44450, C.cajan_44460, C.cajan_44462, C.cajan_44469, C.cajan_44470, C.cajan_44484, C.cajan_44503, C.cajan_44510, C.cajan_44523, C.cajan_44529, C.cajan_44530, C.cajan_44535, C.cajan_44563, C.cajan_44573, C.cajan_44580,
C.cajan_44597, C.cajan_44601, C.cajan_44609, C.cajan_44628, C.cajan_44642, C.cajan_44649, C.cajan_44666, C.cajan_44687, C.cajan_44692, C.cajan_44706, C.cajan_44714, C.cajan_44722, C.cajan_44729, C.cajan_44749, C.cajan_44751, C.cajan_44757, C.cajan_44791, C.cajan_44799, C.cajan_44801, C.cajan_44804, C.cajan_44812, C.cajan_44813, C.cajan_44858, C.cajan_44862, C.cajan_44863,
C.cajan_44865, C.cajan_44875, C.cajan_44882, C.cajan_44885, C.cajan_44904, C.cajan_44930, C.cajan_44982, C.cajan_44987, C.cajan_45002, C.cajan_45003, C.cajan_45016, C.cajan_45022, C.cajan_45043, C.cajan_45045, C.cajan_45052, C.cajan_45060, C.cajan_45074, C.cajan_45091, C.cajan_45098, C.cajan_45108, C.cajan_45128, C.cajan_45157, C.cajan_45164, C.cajan_45182, C.cajan_45197,
C.cajan_45203, C.cajan_45214, C.cajan_45226, C.cajan_45273, C.cajan_45277, C.cajan_45279, C.cajan_45311, C.cajan_45319, C.cajan_45320, C.cajan_45335, C.cajan_45377, C.cajan_45380, C.cajan_45406, C.cajan_45407, C.cajan_45421, C.cajan_45427, C.cajan_45449, C.cajan_45459, C.cajan_45460, C.cajan_45463, C.cajan_45474, C.cajan_45527, C.cajan_45553, C.cajan_45562, C.cajan_45564,
C.cajan_45580, C.cajan_45593, C.cajan_45636, C.cajan_45648, C.cajan_45657, C.cajan_45666, C.cajan_45690, C.cajan_45754, C.cajan_45758, C.cajan_45779, C.cajan_45787, C.cajan_45798, C.cajan_45810, C.cajan_45814, C.cajan_45815, C.cajan_45824, C.cajan_45826, C.cajan_45833, C.cajan_45837, C.cajan_45859, C.cajan_45881, C.cajan_45886, C.cajan_45942, C.cajan_45966, C.cajan_45982,
C.cajan_45999, C.cajan_46003, C.cajan_46011, C.cajan_46017, C.cajan_46031, C.cajan_46032, C.cajan_46039, C.cajan_46055, C.cajan_46074, C.cajan_46084, C.cajan_46088, C.cajan_46098, C.cajan_46100, C.cajan_46108, C.cajan_46114, C.cajan_46127, C.cajan_46145, C.cajan_46151, C.cajan_46155, C.cajan_46164, C.cajan_46175, C.cajan_46181, C.cajan_46198, C.cajan_46209, C.cajan_46213,
C.cajan_46222, C.cajan_46258, C.cajan_46265, C.cajan_46271, C.cajan_46299, C.cajan_46309, C.cajan_46310, C.cajan_46311, C.cajan_46320, C.cajan_46329, C.cajan_46334, C.cajan_46355, C.cajan_46359, C.cajan_46361, C.cajan_46370, C.cajan_46374, C.cajan_46403, C.cajan_46416, C.cajan_46423, C.cajan_46431, C.cajan_46454, C.cajan_46464, C.cajan_46469, C.cajan_46474, C.cajan_46483,
C.cajan_46489, C.cajan_46513, C.cajan_46520, C.cajan_46522, C.cajan_46587, C.cajan_46605, C.cajan_46611, C.cajan_46622, C.cajan_46629, C.cajan_46632, C.cajan_46644, C.cajan_46662, C.cajan_46677, C.cajan_46678, C.cajan_46679, C.cajan_46681, C.cajan_46690, C.cajan_46693, C.cajan_46729, C.cajan_46741, C.cajan_46747, C.cajan_46757, C.cajan_46764, C.cajan_46780, C.cajan_46782,
C.cajan_46787, C.cajan_46798, C.cajan_46812, C.cajan_46815, C.cajan_46819, C.cajan_46853, C.cajan_46857, C.cajan_46862, C.cajan_46873, C.cajan_46876, C.cajan_46883, C.cajan_46899, C.cajan_46906, C.cajan_46909, C.cajan_46933, C.cajan_46940, C.cajan_46949, C.cajan_46951, C.cajan_46953, C.cajan_46967, C.cajan_46974, C.cajan_46978, C.cajan_46987, C.cajan_46989, C.cajan_47010,
C.cajan_47016, C.cajan_47041, C.cajan_47050, C.cajan_47065, C.cajan_47102, C.cajan_47147, C.cajan_47148, C.cajan_47187, C.cajan_47193, C.cajan_47208, C.cajan_47214, C.cajan_47230, C.cajan_47246, C.cajan_47262, C.cajan_47265, C.cajan_47266, C.cajan_47311, C.cajan_47316, C.cajan_47320, C.cajan_47337, C.cajan_47340, C.cajan_47345, C.cajan_47350, C.cajan_47362, C.cajan_47399,
C.cajan_47441, C.cajan_47457, C.cajan_47458, C.cajan_47463, C.cajan_47477, C.cajan_47478, C.cajan_47480, C.cajan_47483, C.cajan_47489, C.cajan_47499, C.cajan_47509, C.cajan_47514, C.cajan_47517, C.cajan_47530, C.cajan_47547, C.cajan_47551, C.cajan_47558, C.cajan_47564, C.cajan_47584, C.cajan_47593, C.cajan_47597, C.cajan_47608, C.cajan_47611, C.cajan_47612, C.cajan_47613,
C.cajan_47621, C.cajan_47622, C.cajan_47626, C.cajan_47632, C.cajan_47636, C.cajan_47647, C.cajan_47654, C.cajan_47692, C.cajan_47752, C.cajan_47758, C.cajan_47761, C.cajan_47772, C.cajan_47792, C.cajan_47813, C.cajan_47828, C.cajan_47837, C.cajan_47862, C.cajan_47865, C.cajan_47871, C.cajan_47878, C.cajan_47889, C.cajan_47899, C.cajan_47900, C.cajan_47908, C.cajan_47916,
C.cajan_47920, C.cajan_47942, C.cajan_47947, C.cajan_47955, C.cajan_47962, C.cajan_47965, C.cajan_47979, C.cajan_47980, C.cajan_48000, C.cajan_48004, C.cajan_48007, C.cajan_48056, C.cajan_48078, C.cajan_48086, C.cajan_48136, C.cajan_48139, C.cajan_48144, C.cajan_48157, C.cajan_48164, C.cajan_48165, C.cajan_48181, C.cajan_48226, C.cajan_48334, C.cajan_48361, C.cajan_48446,
C.cajan_48449, C.cajan_48489, C.cajan_48490, C.cajan_48501, C.cajan_48505, C.cajan_48547, C.cajan_48583, C.cajan_48588, C.cajan_48607, C.cajan_48613, C.cajan_48616, C.cajan_48662, C.cajan_48663, C.cajan_48669
